Gut microbiome atlas model msp_1183: Pyrimidine metabolism
Organism: unclassified Lachnoclostridium (metagenomic species pangenome msp_1183)
37 reactions.
The model file names no subsystems; reactions are grouped by the subsystem or pathway that their identifiers have in BiGG, VMH, KEGG or MetaCyc, so a group may be only a fragment of its pathway.

reaction | equation | compartment | EC | gene rule | PMID
Cytidine-5'-monophosphate phosphoribo(deoxyribo)hydrolase | H2O + CMP ⇌ ribose-5-phosphate + Cytosine | cytosol | 3.2.2.10 | - | -
Uracil hydro-lyase (adding D-ribose 5-phosphate) | Uracil + ribose-5-phosphate → H2O + Pseudouridine 5'-phosphate | cytosol | 4.2.1.70 | - | -
Cytidine ribohydrolase | H2O + Cytidine ⇌ D-Ribose + Cytosine | cytosol | 3.2.2.8 | - | -
Uridine ribohydrolase | H2O + Uridine ⇌ Uracil + D-Ribose | cytosol | 3.2.2.3, 3.2.2.8 | - | -
UMP:pyrophosphate phosphoribosyltransferase | Uracil + PRPP → PPi + UMP | cytosol | 2.4.2.9 | - | -
ATP:nucleoside-phosphate phosphotransferase | ATP + UMP ⇌ ADP + UDP | cytosol | 2.7.4.4, 2.7.4.14, 2.7.4.22, 2.7.4.- | - | -
Uridine 5'-monophosphate phosphohydrolase | H2O + UMP → Phosphate + H+ + Uridine | cytosol | 3.1.3.5, 3.1.3.5 | - | -
ATP:uridine 5'-phosphotransferase | ATP + Uridine → ADP + UMP | cytosol | 2.7.1.48 | - | -
Orotidine-5'-phosphate carboxy-lyase | H+ + Orotidylic acid ⇌ CO2 + UMP | cytosol | 4.1.1.23 | - | -
UTP:uridine 5'-phosphotransferase | UTP + Uridine → UDP + UMP | cytosol | 2.7.1.48 | - | -
GTP:uridine 5'-phosphotransferase | GTP + Uridine → GDP + UMP | cytosol | 2.7.1.48 | - | -
ITP:uridine 5'-phosphotransferase | ITP + Uridine → IDP + UMP | cytosol | 2.7.1.48 | - | -
dGTP:uridine 5'-phosphotransferase | dGTP + Uridine → UMP + dGDP | cytosol | 2.7.1.48 | - | -
dUTP:uridine 5'-phosphotransferase | Uridine + dUTP → UMP + dUDP | cytosol | 2.7.1.48 | - | -
deoxyuridine:orthophosphate 2-deoxy-D-ribosyltransferase | Phosphate + H+ + Deoxyuridine ⇌ Uracil + deoxyribose-1-phosphate | cytosol | 2.4.2.1, 2.4.2.4, 2.4.2.23, 2.4.2.2 | - | -
Cytidine-5'-monophosphate phosphohydrolase | H2O + CMP → Phosphate + H+ + Cytidine | cytosol | 3.1.3.5, 3.1.3.5 | - | -
ATP:cytidine 5'-phosphotransferase | ATP + Cytidine → ADP + CMP | cytosol | 2.7.1.48 | - | -
UTP:cytidine 5'-phosphotransferase | UTP + Cytidine → UDP + CMP | cytosol | 2.7.1.48 | - | -
GTP:cytidine 5'-phosphotransferase | GTP + Cytidine → GDP + CMP | cytosol | 2.7.1.48 | - | -
ITP:cytidine 5'-phosphotransferase | ITP + Cytidine → CMP + IDP | cytosol | 2.7.1.48 | - | -
dGTP:cytidine 5'-phosphotransferase | dGTP + Cytidine → CMP + dGDP | cytosol | 2.7.1.48 | - | -
dUTP:cytidine 5'-phosphotransferase | dUTP + Cytidine → CMP + dUDP | cytosol | 2.7.1.48 | - | -
ATP:CMP phosphotransferase | ATP + CMP ⇌ ADP + CDP | cytosol | 2.7.4.14 | - | -
UTP:ammonia ligase(ADP-forming) | H2O + ATP + L-Glutamine + UTP → ADP + Phosphate + L-Glutamate + CTP + 2 H+ | cytosol | 6.3.4.2 | - | -
Carbamoyl-phosphate:L-aspartate carbamoyltransferase | L-Aspartate + Carbamoylphosphate → Phosphate + 2 H+ + N-Carbamoyl-L-aspartate | cytosol | 2.1.3.2 | - | -
(S)-Dihydroorotate amidohydrolase | H2O + S-Dihydroorotate ⇌ H+ + N-Carbamoyl-L-aspartate | cytosol | 3.5.2.3 | - | -
(S)-Dihydroorotate:(acceptor) oxidoreductase | NADH + H+ + Orotate → NAD + S-Dihydroorotate | cytosol | 1.3.1.14, 1.3.99.11, 1.3.3.2 | - | -
Orotidine-5'-phosphate:pyrophosphate phosphoribosyltransferase | PRPP + Orotate → PPi + Orotidylic acid | cytosol | 2.4.2.10 | - | -
ATP:dTMP phosphotransferase | ATP + dTMP ⇌ ADP + dTDP | cytosol | 2.7.4.12, 2.7.4.9 | - | -
5,6-Dihydrouracil amidohydrolase | H2O + Hydrouracil → H+ + 3-Ureidopropanoate | cytosol | 3.5.2.2 | - | -
5,6-Dihydrothymine amidohydrolase | H2O + Dihydrothymine → H+ + 3-Ureidoisobutyrate | cytosol | 3.5.2.2 | - | -
ATP:pseudouridine 5'-phosphotransferase | ATP + Pseudouridine → ADP + Pseudouridine 5'-phosphate | cytosol | 2.7.1.83 | - | -
Ribonucleotide reductase: UTP | UTP + trdrd → H2O + dUTP + trdox | cytosol | 1.17.4.2 | - | -
dUTP nucleotidohydrolase | H2O + dUTP → PPi + dUMP | cytosol | 3.6.1.19, 3.6.1.23 | - | -
5'-nucleotidase (dUMP) | H2O + dUMP → Phosphate + H+ + Deoxyuridine | cytosol | 3.1.3.5, 3.1.3.5 | - | -
ATP:deoxyuridine 5'-phosphotransferase | ATP + Deoxyuridine → ADP + dUMP | cytosol | 2.7.1.21 | - | -
TRDR | NADP + trdrd → NADPH + H+ + trdox | cytosol | 1.6.4.5, 1.8.1.9 | - | -